# Sulfur metabolism - Spiribacter salinus
KEGG pathway ssal00920
Organism: Spiribacter salinus (Prokaryotes > Bacteria > other Gammaproteobacteria > Spiribacter)
Projected from a reference pathway through KEGG orthologs, so not all of it need apply to this organism.
Class: Metabolism > Energy metabolism

Sulfur is an essential element for life and the metabolism of organic sulfur compounds plays an important role in the global sulfur cycle. Sulfur occurs in various oxidation states ranging from +6 in sulfate to -2 in sulfide (H2S). Sulfate reduction can occur in both an energy consuming assimilatory pathway and an energy producing dissimilatory pathway. The assimilatory pathway, which is found in a wide range of organisms, produces reduced sulfur compounds for the biosynthesis of S-containing amino acids and does not lead to direct excretion of sulfide. In the dissimilatory pathway, which is restricted to obligatory anaerobic bacterial and archaeal lineages, sulfate (or sulfur) is the terminal electron acceptor of the respiratory chain producing large quantities of inorganic sulfide. Both pathways start from the activation of sulfate by reaction with ATP to form adenylyl sulfate (APS). In the assimilatory pathway APS is converted to 3'-phosphoadenylyl sulfate (PAPS) and then reduced to sulfite, and sulfite is further reduced to sulfide by the assimilatory sulfite reductase. In the dissimilatory pathway APS is directly reduced to sulfite, and sulfite is further reduced to sulfide by the dissimilatory sulfite reductase. The capacity for oxidation of sulfur is quite widespread among bacteria and archaea, comprising phototrophs and chemolithoautotrophs. The SOX (sulfur-oxidation) system is a well-known sulfur oxidation pathway and is found in both photosynthetic and non-photosynthetic sulfur-oxidizing bacteria. Green sulfur bacteria and purple sulfur bacteria carry out anoxygenic photosynthesis with reduced sulfur compounds such as sulfide and elemental sulfur, as well as thiosulfate (in some species with the SOX system), as the electron donor for photoautotrophic growth. In some chemolithoautotrophic sulfur oxidizers (such as Thiobacillus denitrificans), it has been suggested that dissimilatory sulfur reduction enzymes operate in the reverse direction, forming a sulfur oxidation pathway from sulfite to APS and then to sulfate.

Cysteine biosynthesis, serine => cysteine (module M00021, complete in this genome)
(1) L-Serine => O-Acetyl-L-serine. L-Serine + Acetyl-CoA <=> O-Acetyl-L-serine + CoA (R00586, EC 2.3.1.30). Catalysed by serine O-acetyltransferase: SPISAL_02955.
(2) O-Acetyl-L-serine + Hydrogen sulfide => L-Cysteine. O-Acetyl-L-serine + Hydrogen sulfide <=> L-Cysteine + Acetate (R00897, EC 2.5.1.47). Catalysed by cysteine synthase: SPISAL_02840.

Further reactions
  Sulfate <=> Adenylyl sulfate. ATP + Sulfate <=> Diphosphate + Adenylyl sulfate (R00529, EC 2.7.7.4). Catalysed by sulfate adenylyltransferase: SPISAL_07325.
  3-(Methylthio)propanoate => 3-(Methylthio)propanoyl-CoA. ATP + 3-(Methylthio)propanoate + CoA <=> AMP + Diphosphate + 3-(Methylthio)propanoyl-CoA (R10820, EC 6.2.1.44). Catalysed by 3-(methylthio)propionyl---CoA ligase: SPISAL_05060.
  3'-Phosphoadenylyl sulfate => Adenylyl sulfate. 3'-Phosphoadenylyl sulfate + H2O <=> Adenylyl sulfate + Orthophosphate (R00508, EC 3.1.3.7). Catalysed by 3'(2'), 5'-bisphosphate nucleotidase: SPISAL_08225.
  O-Succinyl-L-homoserine + Hydrogen sulfide => Succinate + L-Homocysteine. O-Succinyl-L-homoserine + Hydrogen sulfide <=> L-Homocysteine + Succinate (R01288, EC 2.5.1.-). Catalysed by O-succinylhomoserine sulfhydrylase: SPISAL_06420.
  Hydrogen sulfide => Polysulfide. n Hydrogen sulfide + n Quinone <=> Polysulfide + n Hydroquinone (R10152, EC 1.8.5.4). Catalysed by sulfide:quinone oxidoreductase: SPISAL_06170.
  Thiosulfate => Sulfite. Thiosulfate + Cyanide ion <=> Sulfite + Thiocyanate (R01931, EC 2.8.1.1). Catalysed by thiosulfate/3-mercaptopyruvate sulfurtransferase: SPISAL_00775, SPISAL_05260.
  L-Homoserine => O-Succinyl-L-homoserine. Succinyl-CoA + L-Homoserine <=> CoA + O-Succinyl-L-homoserine (R01777, EC 2.3.1.46). Catalysed by homoserine O-acetyltransferase/O-succinyltransferase: metX (SPISAL_01595).

Other genes on the map
  SPISAL_05420: NMT1/THI5 like domain-containing protein [K15553]
  SPISAL_05130: nitrate/sulfonate/bicarbonate ABC transporter periplasmic components-like protein [K15553]
  SPISAL_05135: binding-protein-dependent transport system inner membrane protein [K15554]
  SPISAL_05410: nitrate/sulfonate/bicarbonate ABC transporter permease [K15554]
  SPISAL_05140: ABC transporter-like protein [K15555; EC 7.6.2.14]
  SPISAL_05415: ABC transporter-like protein [K15555; EC 7.6.2.14]

Modules complete in this genome
  Cysteine biosynthesis, serine => cysteine (M00021)
